N-acetylmuramate degradation in Algorimicrobium algoritergicola

Class: Amino-sugar metabolism. Proteins placed by automatic annotation (unreviewed entries).

Member: N-acetylmuramic acid 6-phosphate etherase (EC 4.2.1.126). Genes: murQ (ES675_11990, A0A5D0QTR2)
  N-acetyl-D-muramate 6-phosphate + H2O = N-acetyl-D-glucosamine 6-phosphate + (R)-lactate [RHEA:26410]
